L-arginine biosynthesis in Gellertiella hungarica

Class: Amino-acid biosynthesis. Proteins placed by automatic annotation (unreviewed entries).

Sub-pathway: N(2)-acetyl-L-ornithine from L-glutamate
Step 1 of 4: amino-acid N-acetyltransferase (EC 2.3.1.1); glutamate N-acetyltransferase (EC 2.3.1.35). Genes: argJ (GGR23_002395, A0A7W6J5K4)
  L-glutamate + acetyl-CoA = N-acetyl-L-glutamate + CoA + H(+) [RHEA:24292]
  N(2)-acetyl-L-ornithine + L-glutamate = N-acetyl-L-glutamate + L-ornithine [RHEA:15349]
Step 2 of 4: acetylglutamate kinase (EC 2.7.2.8). Genes: argB (GGR23_001012, A0A7W6NJY4)
  N-acetyl-L-glutamate + ATP = N-acetyl-L-glutamyl 5-phosphate + ADP [RHEA:14629]
Step 3 of 4: N-acetyl-gamma-glutamyl-phosphate reductase (EC 1.2.1.38). Genes: argC (GGR23_004350, A0A7W6J968)
  N-acetyl-L-glutamate 5-semialdehyde + phosphate + NADP(+) = N-acetyl-L-glutamyl 5-phosphate + NADPH + H(+) [RHEA:21588]
Step 4 of 4: acetylornithine transaminase (EC 2.6.1.11). Genes: argD (GGR23_001079, A0A7W6J4J6)
  N(2)-acetyl-L-ornithine + 2-oxoglutarate = N-acetyl-L-glutamate 5-semialdehyde + L-glutamate [RHEA:18049]

Sub-pathway: carbamoyl phosphate from bicarbonate
Step 1 of 1: carbamoyl-phosphate synthase (glutamine-hydrolyzing) (EC 6.3.5.5). Genes: carA (GGR23_000610, A0A7W6J292)
  hydrogencarbonate + L-glutamine + 2 ATP + H2O = carbamoyl phosphate + L-glutamate + 2 ADP + phosphate + 2 H(+) [RHEA:18633]
  L-glutamine + H2O = L-glutamate + NH4(+) [RHEA:15889]
Step 1 of 1: carbamoyl-phosphate synthase (glutamine-hydrolyzing) (EC 6.3.5.5); carbamoyl-phosphate synthase (ammonia) (EC 6.3.4.16). Genes: carB (GGR23_000605, A0A7W6NJF9)
  hydrogencarbonate + L-glutamine + 2 ATP + H2O = carbamoyl phosphate + L-glutamate + 2 ADP + phosphate + 2 H(+) [RHEA:18633]
  hydrogencarbonate + NH4(+) + 2 ATP = carbamoyl phosphate + 2 ADP + phosphate + 2 H(+) [RHEA:18029]

Sub-pathway: L-arginine from L-ornithine and carbamoyl phosphate
Step 2 of 3: argininosuccinate synthase (EC 6.3.4.5). Genes: argG (GGR23_002454, A0A7W6J7D2)
  L-citrulline + L-aspartate + ATP = 2-(N(omega)-L-arginino)succinate + AMP + diphosphate + H(+) [RHEA:10932]
Step 3 of 3: argininosuccinate lyase (EC 4.3.2.1). Genes: argH (GGR23_002317, A0A7W6J5E4)
  2-(N(omega)-L-arginino)succinate = fumarate + L-arginine [RHEA:24020]
